Gluconeogenesis in Halopiger xanaduensis SH-6

Class: Carbohydrate biosynthesis. Proteins placed by automatic annotation (unreviewed entries).

Member: fructose-bisphosphatase (EC 3.1.3.11). Genes: fbp (Halxa_2648, F8DCT8)
  beta-D-fructose 1,6-bisphosphate + H2O = beta-D-fructose 6-phosphate + phosphate [RHEA:11064]
Member: pyruvate, water dikinase (EC 2.7.9.2). Genes: Halxa_3900 (F8D373)
  pyruvate + ATP + H2O = phosphoenolpyruvate + AMP + phosphate + 2 H(+) [RHEA:11364]
Member: glucose-6-phosphate isomerase (EC 5.3.1.9). Genes: pgi (Halxa_3624, F8DAZ2)
  alpha-D-glucose 6-phosphate = beta-D-fructose 6-phosphate [RHEA:11816]
Member: triose-phosphate isomerase (EC 5.3.1.1). Genes: tpiA (Halxa_2509, F8DBK2)
  D-glyceraldehyde 3-phosphate = dihydroxyacetone phosphate [RHEA:18585]
Member: phosphoenolpyruvate carboxykinase (ATP) (EC 4.1.1.49). Genes: Halxa_3242 (F8D7D6)
  oxaloacetate + ATP = phosphoenolpyruvate + ADP + CO2 [RHEA:18617]
